Piscirickettsia salmonis Psal-158

Carbohydrate-active enzymes of this genome, by CAZy family (locus or protein name [GenBank protein]).
Taxonomy ID: 1238
Lineage: cellular organisms; Bacteria; Pseudomonadati; Pseudomonadota; Gammaproteobacteria; Thiotrichales; Piscirickettsiaceae; Piscirickettsia
Glycoside Hydrolases (GH) in 12 proteins; GlycosylTransferases (GT) in 22 proteins; Carbohydrate Esterases (CE) in 2 proteins; Carbohydrate-Binding Modules (CBM) in 2 proteins

GH3 (2): Psal158_00050 [QGP20968.1]; Psal158_02010 (NagZ) [QGP22868.1]
GH17 (1): Psal158_01915 [QGP22775.1]
GH23 (1): Psal158_01772 (SlT) [QGP22634.1]
GH23+CBM50+CBM50+CBM50+CBM50+CBM50 (1): Psal158_01692 (MltD) [QGP22554.1]
GH32 (1): Psal158_02140 (SacA) [QGP22998.1]
GH73 (1): Psal158_01120 (FlgJ) [QGP21998.1]
GH103 (1): Psal158_02726 (MltB) [QGP23572.1]
GHnc (4): Psal158_01379 [QGP22249.1]; Psal158_01924 [QGP22783.1]; Psal158_01223 [QGP22095.1]; Psal158_02443 [QGP23292.1]
GT2 (5): Psal158_00107 [QGP21021.1]; Psal158_02415 [QGP23264.1]; Psal158_02414 (HyaD) [QGP23263.1]; Psal158_03016 [QGP23850.1]; Psal158_00841 (ArnC) [QGP21725.1]
GT4 (4): Psal158_00109 [QGP21023.1]; Psal158_00110 [QGP21024.1]; Psal158_00453 [QGP21356.1]; Psal158_00450 (MfpsA) [QGP21355.1]
GT9 (2): Psal158_02417 (RfaF) (fragment) [QGP23266.1]; Psal158_02416 (RfaC) [QGP23265.1]
GT19 (1): Psal158_02358 (LpxB) [QGP23208.1]
GT28 (1): Psal158_00017 (MurG) [QGP20936.1]
GT30 (1): Psal158_02412 (WaaA) [QGP23261.1]
GT41 (2): Psal158_01976 [QGP22835.1]; Psal158_01967 [QGP22826.1]
GT51 (2): Psal158_02984 (MrcA) [QGP23818.1]; Psal158_02859 (MrcB) [QGP23701.1]
GT83 (1): Psal158_00838 (ArnT) [QGP21722.1]
GT119 (2): Psal158_00016 (FtsW) [QGP20935.1]; Psal158_02727 (MrdB) [QGP23573.1]
GTnc (1): Psal158_00467 (PseG) [QGP21370.1]
CE4 (1): Psal158_02718 [QGP23564.1]
CE11 (1): Psal158_00023 (LpxC) [QGP20942.1]
CBM50 (1): Psal158_01346 (AmiC) [QGP22216.1]